# Nme2
Organism: Rattus norvegicus (translated from human by orthology)
Evidence: text mining, prediction, high-throughput screens or automatic expansion of pathway diagrams; not curated as such by hand
Identifier: P19804
Protein name: Nucleoside diphosphate kinase B

Text-mined or predicted regulation:
1. Prkacb acts on Nme2 [NetworKIN; PMID 17570479]
2. Transcription factors without a cited paper, each regulates transcription of Nme2: A0A8I5ZMQ8, Ets1, Tfap2c [PAZAR, DoRothEA confidence D]; A0A8I5ZY95 [RegNetwork, TRED, DoRothEA confidence D]; A6HC66 [HOCOMOCO, PAZAR, DoRothEA confidence C]; Etv4 [ReMap, DoRothEA confidence D]
3. Phosphorylation at Ser44 by Prkacb [KEA; PMID 17570479]